EMBL GEMs Hyalangium minutum DSM 14724: Methylglyoxal Metabolism
Organism: Hyalangium minutum DSM 14724
4 reactions and 10 genes.
The model file names no subsystems; reactions are grouped by the subsystem or pathway that their identifiers have in BiGG, VMH, KEGG or MetaCyc, so a group may be only a fragment of its pathway.

reaction | equation | compartment | EC | gene rule | PMID
Methylglyoxal synthase | Dihydroxyacetone phosphate -> Methylglyoxal + Phosphate | cytosol | 4.2.3.3 | WP_044198899.1 (can also be spontaneous) | -
Aldose reductase (methylglyoxal) | H+ + Methylglyoxal + NADPH -> Acetol + NADP+ | cytosol | 1.1.1.- | WP_044185693.1 or WP_044186014.1 or WP_044191268.1 or WP_044191390.1 or WP_044191856.1 | -
Lactoylglutathione lyase | Reduced glutathione + Methylglyoxal -> (R)-S-Lactoylglutathione | cytosol | 4.4.1.5 | WP_044192486.1 | -
Hydroxyacylglutathione hydrolase | H2O + (R)-S-Lactoylglutathione -> Reduced glutathione + H+ + D-Lactate | cytosol | 3.1.2.6 | WP_044194143.1 or WP_044196338.1 or WP_044198278.1 | -

Genes: WP_044185693.1, WP_044186014.1, WP_044191268.1, WP_044191390.1, WP_044191856.1, WP_044194143.1, WP_044196338.1, WP_044198278.1, WP_044192486.1, WP_044198899.1